ricinoleate biosynthesis

Organism: Zea mays NC358
Source: MaizeGDB_E2P2_NC358 E2P2 pathway table (computationally predicted pathway/genome database)
The source copy stores no step order; order and directions below are inferred from shared metabolites.

Identifier: PWY-7618
Pathway class: Hydroxylated Fatty Acid Biosynthesis; Unsaturated Fatty Acid Biosynthesis
Linked pathways: oleoyl-CoA -> oleate biosynthesis I (plants)
Evidence in the reference record: experimental
References: PMID 7624314

Summary (from the reference record of this pathway):
General Background Plants contain significant amounts of hydroxy fatty acids in their sphingolipids. Ricinoleate occurs throughout the plant kingdom and is common in some species in particular. Castor oil extracted from Ricinus communis contains almost 90% ricinoleate. Ricinoleate is produced in large scale and used to produce sebacate, which is used in the production of some types of nylon and for production of high temperature greases for jet engines. About This Pathway The seeds of Arabidopsis [PMID 11171267] and Ricinus [PMID 16661734] accumulate the hydroxylated fatty acid ricinoleate. The key enzyme in ricinoleate biosynthesis is EC 1.14.18.4, phosphatidylcholine 12-monooxygenase [PMID 9680976]. The enzyme was originally characterized from Ricinus communis (castor bean). It is only expressed in developing seeds [PMID 17672910, 22319559] and s very similar to membrane-bound desaturases [PMID 7624314]. The in vivo substrate for the enzyme is 1-acyl-2-oleoyl-sn-glycero-3-phosphocholine [PMID 8784737]. Although enzymes that liberate free fatty acids from their lipid and CoA derivatives exist in the cell, free fatty acids are considered toxic and therefore are very rare inside the cell (Ed Cahoon 2013, personal communication).

Steps:
1. a 1-acyl,2-oleoyl-sn-glycerol + CDP-choline => a 1-acyl-2-oleoyl-sn-glycero-3-phosphocholine + CMP + H+ (EC 2.7.8.2; RXN-19426)
   enzyme: diacylglycerol cholinephosphotransferase, encoded by Zm00037ab232640, Zm00037ab280720, Zm00037ab282840, Zm00037ab390260
2. ricinoleoyl-CoA + a 1-acyl-2-lyso-sn-glycero-3-phosphocholine <=> a 1-acyl-2-ricinoleoyl-sn-glycero-3-phosphocholine + coenzyme A (EC 2.3.1.23; RXN-19425)
   enzyme: 1-acylglycerophosphocholine O-acyltransferase, encoded by Zm00037ab253330, Zm00037ab367880, Zm00037ab438170

Genes (7): Zm00037ab232640, Zm00037ab280720, Zm00037ab282840, Zm00037ab390260, Zm00037ab253330, Zm00037ab367880, Zm00037ab438170
